PpGpp biosynthesis in Cryobacterium luteum

Class: Purine metabolism. Proteins placed by automatic annotation (unreviewed entries).

Sub-pathway: ppGpp from GTP
Step 1 of 2: GTP diphosphokinase (EC 2.7.6.5). Genes: E3O10_05390 (A0A1H8CWB4)
  GTP + ATP = guanosine 3'-diphosphate 5'-triphosphate + AMP [RHEA:22088]
